One subsystem of Aliivibrio_sp__A20_bc64__testmultiplegenomes_RAST_fbamodel_SEED_model (TheMEMOLab/SalmonMicrobialGenomeAtlas_SMGA), a genome-scale metabolic model of Aliivibrio sp.: 12 reactions and 9 genes.
The model file names no subsystems; reactions are grouped by the subsystem or pathway that their identifiers have in BiGG, VMH, KEGG or MetaCyc, so a group may be only a fragment of its pathway.

1. CoA:apo-[acyl-carrier-protein] pantetheinephosphotransferase, EC 2.7.8.-, 2.7.8.7
   CoA + apo-ACP <=> Adenosine 3-5-bisphosphate + ACP  (cytosol_0)
   Genes: Aliivibrio_sp._A20_bc64__testmultiplegenomes.RAST.CDS.1237

2. ATP:pantothenate 4'-phosphotransferase, EC 2.7.1.33
   ATP + PAN => ADP + H+ + 4-phosphopantothenate  (cytosol_0)
   Genes: Aliivibrio_sp._A20_bc64__testmultiplegenomes.RAST.CDS.869

3. 4 Phosphopantothenate L cysteine ligase, EC 6.3.2.5
   CTP + L-Cysteine + 4-phosphopantothenate => PPi + CMP + 2 H+ + (R)-4'-Phosphopantothenoyl-L-cysteine  (cytosol_0)
   Genes: Aliivibrio_sp._A20_bc64__testmultiplegenomes.RAST.CDS.607

4. N-[(R)-4'-Phosphopantothenoyl]-L-cysteine carboxy-lyase, EC 4.1.1.36
   H+ + (R)-4'-Phosphopantothenoyl-L-cysteine => CO2 + Phosphopantetheine  (cytosol_0)
   Genes: Aliivibrio_sp._A20_bc64__testmultiplegenomes.RAST.CDS.607

5. ATP:pantetheine-4'-phosphate adenylyltransferase, EC 2.7.7.3
   ATP + Phosphopantetheine => PPi + Dephospho-CoA  (cytosol_0)
   Genes: Aliivibrio_sp._A20_bc64__testmultiplegenomes.RAST.CDS.599

6. ATP:dephospho-CoA 3'-phosphotransferase, EC 2.7.1.24
   ATP + Dephospho-CoA => ADP + CoA + H+  (cytosol_0)
   Genes: Aliivibrio_sp._A20_bc64__testmultiplegenomes.RAST.CDS.335

7. 4 Phosphopantothenate L cysteine ligase, EC 6.3.2.5, 6.3.2.51
   ATP + L-Cysteine + 4-phosphopantothenate => PPi + AMP + 2 H+ + (R)-4'-Phosphopantothenoyl-L-cysteine  (cytosol_0)
   Genes: Aliivibrio_sp._A20_bc64__testmultiplegenomes.RAST.CDS.607

8. Pantoate NADP plus 2 oxidoreductase, EC 1.1.1.169
   NADP + Pantoate <=> NADPH + H+ + 2-Dehydropantoate  (cytosol_0)
   Genes: Aliivibrio_sp._A20_bc64__testmultiplegenomes.RAST.CDS.2703

9. 5 10 Methylenetetrahydrofolate 3 methyl 2 oxobutanoate hydroxymethyltransferase, EC 2.1.2.11
   H2O + 3-Methyl-2-oxobutanoate + 5-10-Methylenetetrahydrofolate <=> Tetrahydrofolate + 2-Dehydropantoate  (cytosol_0)
   Genes: Aliivibrio_sp._A20_bc64__testmultiplegenomes.RAST.CDS.316

10. ATP:pantothenate 4'-phosphotransferase, EC 2.7.1.33, 2.7.1.34
   ATP + Pantetheine => ADP + H+ + Phosphopantetheine  (cytosol_0)
   Genes: Aliivibrio_sp._A20_bc64__testmultiplegenomes.RAST.CDS.869

11. 2,3-Dihydroxy-3-methylbutanoate:NADP+ oxidoreductase (isomerizing), EC 1.1.1.86
   NADPH + H+ + ALCTT <=> NADP + 2,3-Dihydroxy-isovalerate  (cytosol_0)
   Genes: Aliivibrio_sp._A20_bc64__testmultiplegenomes.RAST.CDS.765

12. 2,3-Dihydroxy-3-methylbutanoate hydro-lyase, EC 4.2.1.9
   2,3-Dihydroxy-isovalerate => H2O + 3-Methyl-2-oxobutanoate  (cytosol_0)
   Genes: Aliivibrio_sp._A20_bc64__testmultiplegenomes.RAST.CDS.736

Subsystem: Pantothenate and CoA biosynthesis